Prephenate biosynthesis in Thermaerobacter subterraneus DSM 13965

Class: Metabolic intermediate biosynthesis. Proteins placed by automatic annotation (unreviewed entries).

Sub-pathway: prephenate from chorismate
Step 1 of 1: chorismate mutase (EC 5.4.99.5). Genes: ThesuDRAFT_02346 (K6PNY5)
  chorismate = prephenate [RHEA:13897]
